Organism: Hansschlegelia beijingensis. Proteins placed by automatic annotation (unreviewed entries).

Member: anhydro-N-acetylmuramic acid kinase (EC 2.7.1.170). Genes: anmK (GGR24_000962, A0A7W6D540)
  1,6-anhydro-N-acetyl-beta-muramate + ATP + H2O = N-acetyl-D-muramate 6-phosphate + ADP + H(+) [RHEA:24952]

Pathway: peptidoglycan recycling (cell wall biogenesis) in Hansschlegelia beijingensis.
